Organism: Allorhizobium borbori. Proteins placed by automatic annotation (unreviewed entries).

Member: lipid IVA 3-deoxy-D-manno-octulosonic acid transferase (EC 2.4.99.12). Genes: GGQ66_002846 (A0A7W6P1Y6)
  lipid IVA (E. coli) + CMP-3-deoxy-beta-D-manno-octulosonate = alpha-Kdo-(2->6)-lipid IVA (E. coli) + CMP + H(+) [RHEA:28066]

Pathway: LPS core biosynthesis (bacterial outer membrane biogenesis) in Allorhizobium borbori.
